MapMan bin: Redox homeostasis > ascorbate-based redox regulation > ascorbate metabolism > L-galactose biosynthesis pathway > GDP-D-mannose pyrophosphorylase (VTC1)
Species: Elaeis guineensis
Database: MapMan bin assignment (PLAZA 5.0)
Identifier: 10.5.6.1.3
Parent bin: Redox homeostasis > ascorbate-based redox regulation > ascorbate metabolism > L-galactose biosynthesis pathway

Genes assigned to this bin (4):
p5.00_sc00013_p0139, p5.00_sc00099_p0007, p5.00_sc00112_p0029, p5.00_sc00084_p0115
